# Biosynthesis of unsaturated fatty acids - Kosakonia styphnolobii
KEGG pathway ksy01040
Organism: Kosakonia styphnolobii (Prokaryotes > Bacteria > Enterobacteria > Kosakonia)
Genes are placed on KEGG's reference pathway by orthology. The organism may not use every step.
Only part of this genome's gene assignments is listed here.
Class: Metabolism > Lipid metabolism

[Reactions]
Palmitoyl-CoA => Hexadecanoic acid. Palmitoyl-CoA + H2O <=> CoA + Hexadecanoic acid (R01274, EC 3.1.2.20). Catalysed by acyl-CoA thioesterase II: tesB (Q5705_09850).
